Organism: Rudanella paleaurantiibacter. Proteins placed by automatic annotation (unreviewed entries).

Other members. Genes: lspA (F5984_15370, A0A7J5TWQ1)

Pathway: lipoprotein biosynthesis (signal peptide cleavage) (protein modification) in Rudanella paleaurantiibacter.
